MapMan bin: Solute transport > carrier-mediated transport > TOC superfamily > transport protein (TSUP)
Species: Salvia bowleyana
Database: MapMan bin assignment (PLAZA 5.0)
Identifier: 24.2.6.2
Parent bin: Solute transport > carrier-mediated transport > TOC superfamily

Genes assigned to this bin (6):
- SalBow2G0483
- SalBow3G0324
- SalBow3G2182
- SalBow4G1047
- SalBow1G6375
- SalBow8G3984
